# AALP_AA8G431300 targets

Organism: Arabis alpina
Source: PlantRegMap
Method: promoter scan with the factor's binding motif, no further support

Genes with the motif in their promoter (282):
AALP_AA1G005200, AALP_AA1G005800, AALP_AA1G009000, AALP_AA1G038300, AALP_AA1G048900, AALP_AA1G066000, AALP_AA1G066100, AALP_AA1G072200, AALP_AA1G076000, AALP_AA1G099300, AALP_AA1G100700, AALP_AA1G124800, AALP_AA1G131700, AALP_AA1G136100, AALP_AA1G137900, AALP_AA1G156300, AALP_AA1G179700, AALP_AA1G182900, AALP_AA1G218200, AALP_AA1G230800, AALP_AA1G243300, AALP_AA1G244800, AALP_AA1G253700, AALP_AA1G267000, AALP_AA1G273900,
AALP_AA1G276800, AALP_AA1G279600, AALP_AA1G295900, AALP_AA1G303700, AALP_AA1G342900, AALP_AA2G011700, AALP_AA2G016600, AALP_AA2G017900, AALP_AA2G022000, AALP_AA2G035800, AALP_AA2G049700, AALP_AA2G051200, AALP_AA2G068200, AALP_AA2G087600, AALP_AA2G102700, AALP_AA2G103300, AALP_AA2G113200, AALP_AA2G125700, AALP_AA2G127400, AALP_AA2G135300, AALP_AA2G157200, AALP_AA2G167300, AALP_AA2G179800, AALP_AA2G179900, AALP_AA2G194300,
AALP_AA2G202000, AALP_AA2G209000, AALP_AA2G216700, AALP_AA2G221300, AALP_AA2G229000, AALP_AA2G230500, AALP_AA2G231400, AALP_AA2G248400, AALP_AA2G248700, AALP_AA2G252600, AALP_AA2G262700, AALP_AA3G000600, AALP_AA3G005200, AALP_AA3G010500, AALP_AA3G045900, AALP_AA3G058000, AALP_AA3G060200, AALP_AA3G061000, AALP_AA3G062000, AALP_AA3G073200, AALP_AA3G084200, AALP_AA3G098300, AALP_AA3G101100, AALP_AA3G101900, AALP_AA3G115500,
AALP_AA3G148500, AALP_AA3G160400, AALP_AA3G169100, AALP_AA3G175700, AALP_AA3G195300, AALP_AA3G200800, AALP_AA3G247700, AALP_AA3G248000, AALP_AA3G254400, AALP_AA3G260200, AALP_AA3G282200, AALP_AA3G291600, AALP_AA3G297300, AALP_AA3G298200, AALP_AA3G301000, AALP_AA3G313700, AALP_AA3G315900, AALP_AA3G359600, AALP_AA3G376100, AALP_AA4G002800, AALP_AA4G003200, AALP_AA4G015500, AALP_AA4G016400, AALP_AA4G046400, AALP_AA4G073300,
AALP_AA4G086900, AALP_AA4G136100, AALP_AA4G136200, AALP_AA4G153500, AALP_AA4G164600, AALP_AA4G174100, AALP_AA4G175500, AALP_AA4G187000, AALP_AA4G203600, AALP_AA4G225800, AALP_AA4G256400, AALP_AA4G264300, AALP_AA5G006600, AALP_AA5G015000, AALP_AA5G020900, AALP_AA5G025600, AALP_AA5G038600, AALP_AA5G039000, AALP_AA5G050200, AALP_AA5G064900, AALP_AA5G075600, AALP_AA5G084600, AALP_AA5G087600, AALP_AA5G095000, AALP_AA5G099200,
AALP_AA5G132300, AALP_AA5G146100, AALP_AA5G158900, AALP_AA5G165600, AALP_AA5G165700, AALP_AA5G180400, AALP_AA5G204200, AALP_AA5G210900, AALP_AA5G211000, AALP_AA5G211100, AALP_AA5G211200, AALP_AA5G216500, AALP_AA5G220500, AALP_AA5G228400, AALP_AA5G229200, AALP_AA5G244900, AALP_AA5G246400, AALP_AA5G248000, AALP_AA5G254300, AALP_AA5G268100, AALP_AA5G271200, AALP_AA6G033600, AALP_AA6G054000, AALP_AA6G057800, AALP_AA6G074600,
AALP_AA6G084400, AALP_AA6G085400, AALP_AA6G107300, AALP_AA6G115000, AALP_AA6G116900, AALP_AA6G117400, AALP_AA6G118900, AALP_AA6G150600, AALP_AA6G158300, AALP_AA6G168600, AALP_AA6G178300, AALP_AA6G178700, AALP_AA6G186200, AALP_AA6G199800, AALP_AA6G200600, AALP_AA6G200700, AALP_AA6G202700, AALP_AA6G212800, AALP_AA6G300300, AALP_AA6G323800, AALP_AA6G327500, AALP_AA7G024600, AALP_AA7G039200, AALP_AA7G041100, AALP_AA7G044600,
AALP_AA7G051300, AALP_AA7G060200, AALP_AA7G068600, AALP_AA7G076600, AALP_AA7G078100, AALP_AA7G082100, AALP_AA7G106200, AALP_AA7G107000, AALP_AA7G116500, AALP_AA7G117200, AALP_AA7G125600, AALP_AA7G133500, AALP_AA7G139500, AALP_AA7G139700, AALP_AA7G153200, AALP_AA7G153700, AALP_AA7G157600, AALP_AA7G164500, AALP_AA7G195100, AALP_AA7G219000, AALP_AA7G221100, AALP_AA7G232400, AALP_AA7G250500, AALP_AA8G022500, AALP_AA8G027900,
AALP_AA8G028800, AALP_AA8G042400, AALP_AA8G063300, AALP_AA8G069000, AALP_AA8G069300, AALP_AA8G081800, AALP_AA8G084400, AALP_AA8G084500, AALP_AA8G107000, AALP_AA8G109600, AALP_AA8G124900, AALP_AA8G128100, AALP_AA8G131000, AALP_AA8G134400, AALP_AA8G155600, AALP_AA8G165200, AALP_AA8G177800, AALP_AA8G179500, AALP_AA8G189100, AALP_AA8G192800, AALP_AA8G215100, AALP_AA8G230000, AALP_AA8G237600, AALP_AA8G237700, AALP_AA8G238400,
AALP_AA8G245900, AALP_AA8G249100, AALP_AA8G283500, AALP_AA8G297700, AALP_AA8G311200, AALP_AA8G323500, AALP_AA8G326700, AALP_AA8G332700, AALP_AA8G360600, AALP_AA8G374800, AALP_AA8G374900, AALP_AA8G401900, AALP_AA8G406100, AALP_AA8G422100, AALP_AA8G427500, AALP_AA8G428000, AALP_AA8G430100, AALP_AA8G436300, AALP_AA8G444500, AALP_AA8G468800, AALP_AA8G491000, AALP_AA8G494800, AALP_AA8G499900, AALP_AA8G517000, AALP_AAs40498U000700,
AALP_AAs40902U000200, AALP_AAs41943U000100, AALP_AAs44809U000100, AALP_AAs45238U000100, AALP_AAs45548U000100, AALP_AAs46213U000100, AALP_AAs46508U000100, AALP_AAs47686U000100, AALP_AAs48356U000100, AALP_AAs48794U000200, AALP_AAs49126U000100, AALP_AAs49758U000300, AALP_AAs50312U000200, AALP_AAs50528U000100, AALP_AAs50665U000300, AALP_AAs53273U000100, AALP_AAs55428U000500, AALP_AAs58272U000100, AALP_AAs60811U000100, AALP_AAs60950U000100, AALP_AAs61805U000100, AALP_AAs63547U000200, AALP_AAs63887U000300, AALP_AAs65441U000200, AALP_AAs65999U000100,
AALP_AAs66110U000100, AALP_AAs69127U000100, AALP_AAs71034U000100, AALP_AAs71038U000100, AALP_AAs71059U000300, AALP_AAs72293U000200, AALP_AAs74635U001000
